Organism: Runella slithyformis DSM 19594. Proteins placed by automatic annotation (unreviewed entries).

Sub-pathway: D-glyceraldehyde 3-phosphate and glycerone phosphate from D-glucose
Step 2 of 4: glucose-6-phosphate isomerase (EC 5.3.1.9). Genes: pgi (Runsl_4028, A0A7U4E777)
  alpha-D-glucose 6-phosphate = beta-D-fructose 6-phosphate [RHEA:11816]
Step 3 of 4: 6-phosphofructokinase (EC 2.7.1.11). Genes: pfkA (Runsl_0094, A0A7U3ZG13)
  beta-D-fructose 6-phosphate + ATP = beta-D-fructose 1,6-bisphosphate + ADP + H(+) [RHEA:16109]
Step 4 of 4: fructose-bisphosphate aldolase (EC 4.1.2.13). Genes: Runsl_2592 (A0A7U4E5Z4)
  beta-D-fructose 1,6-bisphosphate = D-glyceraldehyde 3-phosphate + dihydroxyacetone phosphate [RHEA:14729]

Sub-pathway: D-glyceraldehyde 3-phosphate from glycerone phosphate
Step 1 of 1: triose-phosphate isomerase (EC 5.3.1.1). Genes: tpiA (Runsl_5553, A0A7U4E8L6)
  D-glyceraldehyde 3-phosphate = dihydroxyacetone phosphate [RHEA:18585]

Sub-pathway: pyruvate from D-glyceraldehyde 3-phosphate
Step 2 of 5: phosphoglycerate kinase (EC 2.7.2.3). Genes: pgk (Runsl_2288, A0A7U3ZK81)
  (2R)-3-phosphoglycerate + ATP = (2R)-3-phospho-glyceroyl phosphate + ADP [RHEA:14801]
Step 3 of 5: phosphoglycerate mutase (2,3-diphosphoglycerate-dependent) (EC 5.4.2.11); phosphoglycerate mutase (2,3-diphosphoglycerate-independent) (EC 5.4.2.12). Genes: gpmI (Runsl_4546, A0A7U3ZP93)
  (2R)-2-phosphoglycerate = (2R)-3-phosphoglycerate [RHEA:15901]
Step 4 of 5: phosphopyruvate hydratase (EC 4.2.1.11). Genes: eno (Runsl_4549, A0A7U3ZPA7)
  (2R)-2-phosphoglycerate = phosphoenolpyruvate + H2O [RHEA:10164]
Step 5 of 5: pyruvate kinase (EC 2.7.1.40). Genes: Runsl_0760 (A0A7U3ZHD8)
  pyruvate + ATP = phosphoenolpyruvate + ADP + H(+) [RHEA:18157]

Pathway: glycolysis (carbohydrate degradation) in Runella slithyformis DSM 19594.
